UDP-alpha-D-xylose biosynthesis in Pangasianodon hypophthalmus

Class: Nucleotide-sugar biosynthesis. Proteins placed by automatic annotation (unreviewed entries).

Sub-pathway: UDP-alpha-D-xylose from UDP-alpha-D-glucuronate
Step 1 of 1: UDP-glucuronate decarboxylase (EC 4.1.1.35). Genes: PHYPO_G00204670 (A0A5N5PBL7)
  UDP-alpha-D-glucuronate + H(+) = UDP-alpha-D-xylose + CO2 [RHEA:23916]
